Organism: Rhizobacter gummiphilus. Proteins placed by automatic annotation (unreviewed entries).

Member: long-chain-acyl-CoA dehydrogenase (EC 1.3.8.8); medium-chain acyl-CoA dehydrogenase (EC 1.3.8.7). Genes: A4W93_22885 (A0A1W6LE35)
  a long-chain 2,3-saturated fatty acyl-CoA + oxidized [electron-transfer flavoprotein] + H(+) = a long-chain (2E)-enoyl-CoA + reduced [electron-transfer flavoprotein] [RHEA:17721]
  a medium-chain 2,3-saturated fatty acyl-CoA + oxidized [electron-transfer flavoprotein] + H(+) = a medium-chain (2E)-enoyl-CoA + reduced [electron-transfer flavoprotein] [RHEA:14477]
Member: 3-hydroxyacyl-CoA dehydrogenase (EC 1.1.1.35). Genes: A4W93_04655 (A0A1W6L4K6), A4W93_05895 (A0A1W6L5I8), fadB (A4W93_07265, A0A1W6L606), A4W93_13660 (A0A1W6L974)
  a (3S)-3-hydroxyacyl-CoA + NAD(+) = a 3-oxoacyl-CoA + NADH + H(+) [RHEA:22432]
Other members. Genes: A4W93_03430 (A0A1W6LHH7)

Pathway: fatty acid beta-oxidation (lipid metabolism) in Rhizobacter gummiphilus.
